AGORA2 Klebsiella pneumoniae ERR2221121: genome-scale metabolic model of Klebsiella pneumoniae ERR2221121 (version 2.01)
AGORA2 reconstructs the metabolism of human-associated microbes: drafts from KBase/ModelSEED refined with the DEMETER pipeline (Heinken et al. 2023, PMID 36658342).

The model has 1975 reactions, 1622 metabolites and 1002 genes. Metabolites by compartment: cytoplasm 1210, extracellular 206, periplasm 206.
Reactions are grouped by the subsystem they have in other AGORA2 strains.

Subsystems (reactions, genes):
- Transport, periplasmatic: 445, 0
- Exchange/demand reaction: 217, 103
- Glycerophospholipid metabolism: 191, 31
- Fatty acid synthesis: 127, 14
- Nucleotide interconversion: 68, 42
- Cell wall biosynthesis: 47, 26
- Arginine and proline metabolism: 37, 47
- Glycolysis/gluconeogenesis: 35, 57
- Valine, leucine, and isoleucine metabolism: 31, 37
- Vitamin B12 metabolism: 31, 17
- Lipopolysaccharide biosynthesis: 30, 20
- Methionine and cysteine metabolism: 27, 25
- Pyruvate metabolism: 27, 44
- Pentose phosphate pathway: 27, 42
- Glycine, serine, alanine, and threonine metabolism: 25, 31
- Citric acid cycle: 24, 29
- Respiration: 24, 12
- Pyrimidine synthesis: 23, 20
- Ubiquinone and other terpenoid-quinone biosynthesis: 22, 16
- Phenylalanine metabolism: 22, 28
- Starch and sucrose metabolism: 22, 20
- Folate metabolism: 21, 17
- Pentose and glucuronate interconversions: 18, 18
- Peptide metabolism: 18, 9
- NAD metabolism: 18, 17
- Fructose and mannose metabolism: 17, 20
- Lysine metabolism: 16, 9
- Histidine metabolism: 16, 18
- Tyrosine metabolism: 15, 19
- Terpenoid backbone biosynthesis: 15, 9
- Pyrimidine catabolism: 14, 12
- Butanoate metabolism: 13, 17
- Vitamin B6 metabolism: 13, 12
- Purine synthesis: 13, 12
- Aminosugar metabolism: 13, 14
- Vitamin B2 metabolism: 13, 13
- Glyoxylate and dicarboxylate metabolism: 13, 20
- Purine catabolism: 12, 12
- Benzoate degradation: 11, 17
- CoA synthesis: 11, 12
- Alanine and aspartate metabolism: 11, 16
- Galactose metabolism: 11, 15
- Inositol phosphate metabolism: 10, 11
- Thiamine metabolism: 10, 9
- Glutamate metabolism: 9, 11
- Tryptophan metabolism: 9, 11
- Heme synthesis: 9, 8
- Glutathione metabolism: 8, 15
- Fatty acid oxidation: 8, 11
- Urea cycle: 8, 10
- Propanoate metabolism: 7, 16
- Ascorbate and aldarate metabolism: 7, 5
- Biotin metabolism: 7, 10
- Sulfur metabolism: 7, 12
- Plant polysaccharide degradation: 6, 3
- Unassigned: 6, 5
- Drug metabolism: 5, 0
- Beta-alanine metabolism: 4, 6
- Nucleotide salvage pathway: 4, 4
- Transport: 4, 0
- Others: 4, 12
- Cholesterol metabolism: 4, 3
- Naphthalene degradation: 4, 2
- Tetrahydrobiopterin metabolism: 3, 3
- ROS detoxification: 3, 6
- Polycyclic aromatic hydrocarbon degradation: 2, 1
- Aminobenzoate degradation: 2, 4
- Biosynthesis of siderophore group nonribosomal peptides: 2, 4
- Nucleotide sugar metabolism: 2, 3
- tRNA Charging: 2, 2
- Miscellaneous: 2, 3
- Nitrogen metabolism: 2, 1
- Carbon fixation pathways in prokaryotes: 1, 2
- Phosphonate and phosphinate metabolism: 1, 1
- Methane metabolism: 1, 0
- Transport, extracellular: 1, 0
- Exchange and demand reactions: 1, 0
- Squalene and cholesterol synthesis: 1, 1
- Aminophosphonate metabolism: 1, 1
- Oxidative phosphorylation: 1, 2
- Lipoate metabolism: 1, 3
- Selenoamino acid metabolism: 1, 1
- Reactions with no subsystem: 1, 0